5-phospho-alpha-D-ribose 1-diphosphate biosynthesis in Acholeplasma hippikon

Class: Metabolic intermediate biosynthesis. Proteins placed by automatic annotation (unreviewed entries).

Sub-pathway: 5-phospho-alpha-D-ribose 1-diphosphate from D-ribose 5-phosphate (route I)
Step 1 of 1: ribose-phosphate diphosphokinase (EC 2.7.6.1). Genes: prs (NCTC10172_01066, A0A449BKN4)
  D-ribose 5-phosphate + ATP = 5-phospho-alpha-D-ribose 1-diphosphate + AMP + H(+) [RHEA:15609]

Not placed at a step:
Member: phosphopentomutase (EC 5.4.2.7). Genes: deoB (NCTC10172_00372, A0A449BIU8)
  2-deoxy-alpha-D-ribose 1-phosphate = 2-deoxy-D-ribose 5-phosphate [RHEA:27658]
  alpha-D-ribose 1-phosphate = D-ribose 5-phosphate [RHEA:18793]
